Organism: Bacteroides fragilis NCTC 9343. Proteins placed by automatic annotation (unreviewed entries).

Sub-pathway: 2-hydroxy-3-oxobutyl phosphate from D-ribulose 5-phosphate
Step 1 of 1: 3,4-dihydroxy-2-butanone-4-phosphate synthase (EC 4.1.99.12). Genes: ribB (BF9343_1005, Q5LGF4)
  D-ribulose 5-phosphate = (2S)-2-hydroxy-3-oxobutyl phosphate + formate + H(+) [RHEA:18457]

Sub-pathway: 5-amino-6-(D-ribitylamino)uracil from GTP
Step 2 of 4: diaminohydroxyphosphoribosylaminopyrimidine deaminase (EC 3.5.4.26); 5-amino-6-(5-phosphoribosylamino)uracil reductase (EC 1.1.1.193). Genes: BF9343_0434 (Q5LI15)
  2,5-diamino-6-hydroxy-4-(5-phosphoribosylamino)-pyrimidine + H2O + H(+) = 5-amino-6-(5-phospho-D-ribosylamino)uracil + NH4(+) [RHEA:21868]
  5-amino-6-(5-phospho-D-ribitylamino)uracil + NADP(+) = 5-amino-6-(5-phospho-D-ribosylamino)uracil + NADPH + H(+) [RHEA:17845]

Sub-pathway: riboflavin from 2-hydroxy-3-oxobutyl phosphate and 5-amino-6-(D-ribitylamino)uracil
Step 1 of 2: 6,7-dimethyl-8-ribityllumazine synthase (EC 2.5.1.78). Genes: ribH (BF9343_0837, Q5LGW8)
  (2S)-2-hydroxy-3-oxobutyl phosphate + 5-amino-6-(D-ribitylamino)uracil = 6,7-dimethyl-8-(1-D-ribityl)lumazine + phosphate + 2 H2O + H(+) [RHEA:26152]

Pathway: riboflavin biosynthesis (cofactor biosynthesis) in Bacteroides fragilis NCTC 9343.
